# Protein biosynthesis > organelle machinery > mitochondrial ribosome > large ribosomal subunit proteome > component mtRPL21

Organism: Eragrostis curvula
Source: MapMan bin assignment (PLAZA 5.0)

Genes assigned to this bin (1):
- EJB05_54035

Identifier: 17.7.1.1.20
Parent bin: Protein biosynthesis > organelle machinery > mitochondrial ribosome > large ribosomal subunit proteome
